Organism: Selaginella moellendorffii

Inferred computationally, by protein orthology, from the curated rice pathway; names of forms and residue numbers follow that pathway's proteins.

Steps (the source gives no order):

Reaction 1: isochorismate synthase, plastid
Inputs: CRSM
Outputs: isochorismate
Compartment: plastid stroma
Catalyst: Homologues of isochorismate synthase 1 (LOC_OS09G19734.1), isochorismate synthase activity (EC 5.4.4.2)
Where:
  CRSM = chorismic acid
  isochorismate = isochorismic acid
  Homologues of isochorismate synthase 1 (LOC_OS09G19734.1) = any of LOC9640561, LOC9660524, LOC9648564, LOC9637924, LOC9649517

Reaction 2: 4-(2'-carboxyphenyl)-4-oxobutyryl-CoA->coenzyme A+1,4-dihydroxy-2-naphthoate
Inputs: 4-(2'-carboxyphenyl)-4-oxobutyryl-CoA [cytoplasm]
Outputs: CoA-SH [plastid stroma] + 1,4-dihydroxy-2-naphthoate [plastid stroma]
Catalyst: Homologues of enoyl-CoA hydratase/isomerase family protein (LOC_OS01G47350.1) [plastid stroma]
Where:
  CoA-SH = coenzyme A(4-)
  1,4-dihydroxy-2-naphthoate = 1,4-dihydroxy-2-naphthoic acid
  Homologues of enoyl-CoA hydratase/isomerase family protein (LOC_OS01G47350.1) = any of LOC9650751, LOC9629354

Members (7): LOC9629354, LOC9637924, LOC9640561, LOC9648564, LOC9649517, LOC9650751, LOC9660524

Pathway: Phylloquinone biosynthesis
Plant Reactome R-SMO-1119498; GO: phylloquinone biosynthetic process (GO:0042372)

Parent pathway: Cofactor biosyntheses